A KEGG organism pathway
Organism: Streptomyces rectiverticillatus (Prokaryotes > Bacteria > Actinomycetota > Streptomyces)
Genes are placed on KEGG's reference pathway by orthology. The organism may not use every step.

Reaction sequence 1
1) D-Fructose 6-phosphate <=> D-Mannose 6-phosphate. D-Mannose 6-phosphate <=> D-Fructose 6-phosphate (R00772, EC 5.3.1.8). Catalysed by mannose-6-phosphate isomerase: manA (FGW37_12585).
2) D-Mannose 6-phosphate <=> D-Mannose 1-phosphate (R01818, EC 5.4.2.8). Catalysed by phosphomannomutase: FGW37_12600, FGW37_20525; mannose-1-phosphate guanylyltransferase / phosphomannomutase: FGW37_04780.
3) D-Mannose 1-phosphate => GDP-mannose. GTP + D-Mannose 1-phosphate <=> Diphosphate + GDP-mannose (R00885, EC 2.7.7.13). Catalysed by mannose-1-phosphate guanylyltransferase: FGW37_12450, FGW37_12650; mannose-1-phosphate guanylyltransferase / phosphomannomutase: FGW37_04780.

Further reactions
  D-Fructose => D-Fructose 6-phosphate. ATP + D-Fructose <=> ADP + D-Fructose 6-phosphate (R00760, EC 2.7.1.4). Catalysed by fructokinase: FGW37_08175.
  D-Fructose 6-phosphate => D-Fructose 1,6-bisphosphate. ATP + D-Fructose 6-phosphate <=> ADP + D-Fructose 1,6-bisphosphate (R00756, EC 2.7.1.11). Catalysed by ATP-dependent phosphofructokinase / diphosphate-dependent phosphofructokinase: FGW37_03960, FGW37_08915, FGW37_22845.
  D-Fructose 1,6-bisphosphate => D-Fructose 6-phosphate. D-Fructose 1,6-bisphosphate + H2O <=> D-Fructose 6-phosphate + Orthophosphate (R00762, EC 3.1.3.11). Catalysed by fructose-1,6-bisphosphatase II: glpX (FGW37_21100).
  D-Fructose 6-phosphate <=> D-Fructose 1,6-bisphosphate. Diphosphate + D-Fructose 6-phosphate <=> Orthophosphate + D-Fructose 1,6-bisphosphate (R00764, EC 2.7.1.90). Catalysed by ATP-dependent phosphofructokinase / diphosphate-dependent phosphofructokinase: FGW37_03960, FGW37_08915, FGW37_22845.
  D-Fructose 1,6-bisphosphate <=> D-Glyceraldehyde 3-phosphate. D-Fructose 1,6-bisphosphate <=> Glycerone phosphate + D-Glyceraldehyde 3-phosphate (R01068, EC 4.1.2.13). Catalysed by fructose-bisphosphate aldolase, class II: fbaA (FGW37_15430), FGW37_19320.
  D-Glyceraldehyde 3-phosphate <=> Glycerone phosphate (R01015, EC 5.3.1.1). Catalysed by triosephosphate isomerase (TIM): FGW37_08115.
  D-Fructose 1-phosphate <=> Glycerone phosphate + D-Glyceraldehyde (R02568, EC 4.1.2.13). Catalysed by fructose-bisphosphate aldolase, class II: fbaA, FGW37_19320.
  D-Mannose => D-Mannose 6-phosphate. Protein N(pi)-phospho-L-histidine + D-Mannose <=> Protein histidine + D-Mannose 6-phosphate (R02630, EC 2.7.1.191). Catalysed by mannose PTS system EIIBCA component: FGW37_12575.
  L-Fuculose 1-phosphate => (S)-Lactaldehyde + Glycerone phosphate. L-Fuculose 1-phosphate <=> Glycerone phosphate + (S)-Lactaldehyde (R02262, EC 4.1.2.17). Catalysed by L-fuculose-phosphate aldolase: FGW37_07845.
  D-Allose 6-phosphate <=> D-Allulose 6-phosphate (R09030, EC 5.3.1.6). Catalysed by ribose 5-phosphate isomerase B: FGW37_11100.
  D-Mannitol 1-phosphate <=> Mannitol. D-Mannitol 1-phosphate + H2O <=> Mannitol + Orthophosphate (R02167, EC 3.1.3.22). Catalysed by mannitol-1-/sugar-/sorbitol-6-phosphatase: FGW37_10010, FGW37_30275.

Compounds on the reference map, across all species
D-Fructose 6-phosphate; D-Fructose; GDP-mannose; Glycerone phosphate; D-Glyceraldehyde 3-phosphate; D-Mannose; (S)-Lactate; L-Sorbose; alpha-D-Glucose; D-Mannose 6-phosphate; GDP-L-fucose; D-Fructose 1,6-bisphosphate; Mannitol; (S)-Lactaldehyde; Mannan; L-Rhamnose; D-Glyceraldehyde; D-Mannose 1-phosphate; D-Mannitol 1-phosphate; beta-D-Fructose 2,6-bisphosphate; D-Sorbitol; L-Rhamnulose; GDP-D-mannuronate; L-Fucose; D-Fructose 1-phosphate; Sorbitol 6-phosphate; L-Fuculose 1-phosphate; L-Rhamnulose 1-phosphate; GDP-4-dehydro-6-deoxy-D-mannose; Fructan; D-Allose; L-Fuconate; L-Fuculose; (Alginate)n; L-Rhamnonate; L-Rhamnofuranose; 1,4-beta-D-Mannan; Sorbose 1-phosphate; D-Allose 6-phosphate; GDP-6-deoxy-D-talose; L-Fucose 1-phosphate; L-Rhamnono-1,4-lactone; GDP-6-deoxy-D-mannose; beta-D-Fructose 2-phosphate; 2-Dehydro-3-deoxy-L-fuconate; 2-Dehydro-3-deoxy-L-rhamnonate; (beta-D-Mannuronate)n; Oligouronide with 4-deoxy-alpha-L-erythro-hex-4-enopyranuronosyl group; ADP-mannose; 2-(alpha-D-Mannosyl)-3-phosphoglycerate; 2-O-(alpha-D-Mannosyl)-D-glycerate; L-Fucono-1,5-lactone; D-Allulose 6-phosphate; 2,4-Diketo-3-deoxy-L-fuconate; beta-L-Fucopyranose

The pathway described above: Fructose and mannose metabolism - Streptomyces rectiverticillatus
KEGG pathway srk00051
Class: Metabolism > Carbohydrate metabolism

Modules complete in this genome
  GDP-Man biosynthesis, Fru-6P => GDP-Man (M01000)

Related pathways
  Glycolysis / Gluconeogenesis; Galactose metabolism; Ascorbate and aldarate metabolism; Amino sugar and nucleotide sugar metabolism; Pyruvate metabolism
